FMN biosynthesis in Agromyces agglutinans

Class: Cofactor biosynthesis. Proteins placed by automatic annotation (unreviewed entries).

Sub-pathway: FMN from riboflavin (ATP route)
Step 1 of 1: riboflavin kinase (EC 2.7.1.26); FAD synthase (EC 2.7.7.2). Genes: GE115_16330 (A0A6I2F7G1)
  riboflavin + ATP = FMN + ADP + H(+) [RHEA:14357]
  FMN + ATP + H(+) = FAD + diphosphate [RHEA:17237]
